Pathway: Pyruvate metabolism - Staphylococcus massiliensis WGS1515
KEGG pathway smls00620
Organism: Staphylococcus massiliensis WGS1515
Derived from the reference map by orthology, which does not show that the pathway is active here.
Only part of this genome's gene assignments is listed here.
Class: Metabolism > Carbohydrate metabolism

[Reactions]
[Dihydrolipoyllysine-residue acetyltransferase] S-acetyldihydrolipoyllysine <=> Acetyl-CoA + Enzyme N6-(dihydrolipoyl)lysine. Acetyl-CoA + Enzyme N6-(dihydrolipoyl)lysine <=> CoA + [Dihydrolipoyllysine-residue acetyltransferase] S-acetyldihydrolipoyllysine (R02569, EC 2.3.1.12). Catalysed by pyruvate dehydrogenase E2 component (dihydrolipoyllysine-residue acetyltransferase): ACF3N8_10360.
Enzyme N6-(dihydrolipoyl)lysine <=> Enzyme N6-(lipoyl)lysine. Enzyme N6-(dihydrolipoyl)lysine + NAD+ <=> Enzyme N6-(lipoyl)lysine + NADH + H+ (R07618, EC 1.8.1.4). Catalysed by dihydrolipoyl dehydrogenase: lpdA (ACF3N8_02425), lpdA (ACF3N8_10355).
Phosphoenolpyruvate => Pyruvate. ATP + Pyruvate <=> ADP + Phosphoenolpyruvate (R00200, EC 2.7.1.40). Catalysed by pyruvate kinase: pyk (ACF3N8_07090).
Acetyl-CoA => Malonyl-CoA. ATP + Acetyl-CoA + HCO3- <=> ADP + Orthophosphate + Malonyl-CoA (R00742, EC 6.4.1.2). Catalysed by acetyl-CoA carboxylase, biotin carboxylase subunit: accC (ACF3N8_07945); acetyl-CoA carboxylase carboxyl transferase subunit beta: accD (ACF3N8_07075).
Phosphoenolpyruvate => Pyruvate. Nucleoside triphosphate + Pyruvate <=> NDP + Phosphoenolpyruvate (R02320, EC 2.7.1.40). Catalysed by pyruvate kinase: pyk.
(S)-Malate <=> Fumarate. (S)-Malate <=> Fumarate + H2O (R01082, EC 4.2.1.2). Catalysed by fumarate hydratase, class II: fumC (ACF3N8_06390).
